Tetrahydrofolate interconversion in Niveispirillum cyanobacteriorum

Class: One-carbon metabolism. Proteins placed by automatic annotation (unreviewed entries).

Member: glycine hydroxymethyltransferase (EC 2.1.2.1); D-alanine 2-hydroxymethyltransferase (EC 2.1.2.7). Genes: glyA (C0V82_23540, A0A2K9NJT3)
  (6R)-5,10-methylene-5,6,7,8-tetrahydrofolate + glycine + H2O = (6S)-5,6,7,8-tetrahydrofolate + L-serine [RHEA:15481]
  (6R)-5,10-methylene-5,6,7,8-tetrahydrofolate + D-alanine + H2O = 2-methylserine + (6S)-5,6,7,8-tetrahydrofolate [RHEA:10064]
Member: methylenetetrahydrofolate reductase (NADH) (EC 1.5.1.54); methylenetetrahydrofolate reductase [NAD(P)H] (EC 1.5.1.20). Genes: C0V82_00530 (A0A2K9N8N0)
  (6S)-5-methyl-5,6,7,8-tetrahydrofolate + NAD(+) = (6R)-5,10-methylene-5,6,7,8-tetrahydrofolate + NADH + H(+) [RHEA:19821]
Member: methenyltetrahydrofolate cyclohydrolase (EC 3.5.4.9); methylenetetrahydrofolate dehydrogenase (NADP(+)) (EC 1.5.1.5). Genes: folD (C0V82_11530, A0A2K9NCI6)
  (6R)-5,10-methenyltetrahydrofolate + H2O = (6R)-10-formyltetrahydrofolate + H(+) [RHEA:23700]
  (6R)-5,10-methylene-5,6,7,8-tetrahydrofolate + NADP(+) = (6R)-5,10-methenyltetrahydrofolate + NADPH [RHEA:22812]
